Glycerolipid metabolism in Daphnia pulex

Class: Lipid metabolism. Proteins placed by automatic annotation (unreviewed entries).

Member: diacylglycerol O-acyltransferase (EC 2.3.1.20); retinol O-fatty-acyltransferase (EC 2.3.1.76). Genes: DAPPUDRAFT_300124 (E9FR08)
  1,2-di-(9Z-octadecenoyl)-sn-glycerol + hexadecanoyl-CoA = 1,2-di-(9Z)-octadecenoyl-3-hexadecanoyl-sn-glycerol + CoA [RHEA:38163]
  2-(9Z-octadecenoyl)-glycerol + (9Z)-octadecenoyl-CoA = 1,2-di-(9Z-octadecenoyl)-sn-glycerol + CoA [RHEA:37911]
  1-(9Z-octadecenoyl)-glycerol + (9Z)-octadecenoyl-CoA = 1,2-di-(9Z-octadecenoyl)-glycerol + CoA [RHEA:37915]
  an acyl-CoA + a 1,2-diacyl-sn-glycerol = a triacyl-sn-glycerol + CoA [RHEA:10868]
  hexadecan-1-ol + hexadecanoyl-CoA = hexadecyl hexadecanoate + CoA [RHEA:38167]
  hexadecane-1,2-diol + hexadecanoyl-CoA = 2-hydroxyhexadecyl hexadecanoate + CoA [RHEA:38171]
  all-trans-retinol + an acyl-CoA = an all-trans-retinyl ester + CoA [RHEA:11488]
  1-O-(9Z-octadecyl)-3-(9Z-octadecenoyl)-glycerol + (9Z)-octadecenoyl-CoA = 1-O-(9Z-octadecenyl)-2,3-di-(9Z-octadecenoyl)glycerol + CoA [RHEA:55344]
  2,3-di-(9Z)-octadecenoyl-sn-glycerol + (9Z)-octadecenoyl-CoA = 1,2,3-tri-(9Z-octadecenoyl)-glycerol + CoA [RHEA:38439]
  1,2-di-(9Z-octadecenoyl)-glycerol + (9Z)-octadecenoate + H(+) = 1,2,3-tri-(9Z-octadecenoyl)-glycerol + H2O [RHEA:38379]
  1,3-di-(9Z-octadecenoyl)-glycerol + (9Z)-octadecenoyl-CoA = 1,2,3-tri-(9Z-octadecenoyl)-glycerol + CoA [RHEA:38435]
  1-O-(9Z-octadecenyl)-glycerol + (9Z)-octadecenoyl-CoA = 1-O-(9Z-octadecyl)-3-(9Z-octadecenoyl)-glycerol + CoA [RHEA:55340]
  1,2-di-(9Z-octadecenoyl)-sn-glycerol + (9Z)-octadecenoyl-CoA = 1,2,3-tri-(9Z-octadecenoyl)-glycerol + CoA [RHEA:38219]
  all-trans-retinol + hexadecanoyl-CoA = all-trans-retinyl hexadecanoate + CoA [RHEA:38175]
  1-octadecanoyl-2-(5Z,8Z,11Z,14Z-eicosatetraenoyl)-sn-glycerol + (9Z)-octadecenoyl-CoA = 1-octadecanoyl-2-(5Z,8Z,11Z,14Z)-eicosatetraenoyl-3-(9Z)-octadecenoyl-sn-glycerol + CoA [RHEA:38307]
  13-cis-retinol + hexadecanoyl-CoA = 13-cis-retinyl hexadecanoate + CoA [RHEA:55296]
  hexadecane-1,2-diol + 2 hexadecanoyl-CoA = 1,2-O,O-dihexadecanoyl-1,2-hexadecanediol + 2 CoA [RHEA:38211]
  2-(9Z-octadecenoyl)-glycerol + hexadecanoyl-CoA = 1-hexadecanoyl-2-(9Z-octadecenoyl)-sn-glycerol + CoA [RHEA:38071]
Member: diacylglycerol kinase (ATP) (EC 2.7.1.107); ceramide kinase (EC 2.7.1.138); acylglycerol kinase (EC 2.7.1.94). Genes: DAPPUDRAFT_231244 (E9GYN2)
  1,2-di-(9Z-octadecenoyl)-sn-glycerol + ATP = 1,2-di-(9Z-octadecenoyl)-sn-glycero-3-phosphate + ADP + H(+) [RHEA:40327]
  a 1,2-diacyl-sn-glycerol + ATP = a 1,2-diacyl-sn-glycero-3-phosphate + ADP + H(+) [RHEA:10272]
  a 2-acylglycerol + ATP = a 2-acyl-sn-glycerol 3-phosphate + ADP + H(+) [RHEA:39847]
  an N-acylsphing-4-enine + ATP = an N-acylsphing-4-enine 1-phosphate + ADP + H(+) [RHEA:17929]
  1-hexadecanoyl-sn-glycerol + ATP = 1-hexadecanoyl-sn-glycero-3-phosphate + ADP + H(+) [RHEA:43308]
  N-(hexanoyl)sphing-4-enine + ATP = N-hexanoylsphing-4-enine 1-phosphate + ADP + H(+) [RHEA:43312]
  2-(5Z,8Z,11Z,14Z-eicosatetraenoyl)-glycerol + ATP = 2-(5Z,8Z,11Z,14Z-eicosatetraenoyl)-sn-glycero-3-phosphate + ADP + H(+) [RHEA:43316]
  a monoacylglycerol + ATP = a monoacyl-sn-glycero-3-phosphate + ADP + H(+) [RHEA:19293]
  1-(9Z-octadecenoyl)-sn-glycerol + ATP = 1-(9Z-octadecenoyl)-sn-glycero-3-phosphate + ADP + H(+) [RHEA:41079]
  a 1-acyl-sn-glycerol + ATP = a 1-acyl-sn-glycero-3-phosphate + ADP + H(+) [RHEA:33747]
  1-(5Z,8Z,11Z,14Z-eicosatetraenoyl)-sn-glycerol + ATP = 1-(5Z,8Z,11Z,14Z-eicosatetraenoyl)-sn-glycero-3-phosphate + ADP + H(+) [RHEA:43328]
